Organism: Pseudomonas tructae. Proteins placed by automatic annotation (unreviewed entries).

Sub-pathway: prephenate from chorismate
Step 1 of 1: chorismate mutase (EC 5.4.99.5); prephenate dehydratase (EC 4.2.1.51). Genes: pheA (EXN22_20435, A0A411MQT4)
  chorismate = prephenate [RHEA:13897]
  prephenate + H(+) = 3-phenylpyruvate + CO2 + H2O [RHEA:21648]

Not placed at a step:
Other members. Genes: EXN22_03250 (A0A411MD35)

Pathway: prephenate biosynthesis (metabolic intermediate biosynthesis) in Pseudomonas tructae.
